# Viral life cycle - HIV-1 - Pecten maximus (king scallop)
KEGG pathway pmax03250
Organism: Pecten maximus (king scallop) (Eukaryotes > Animals > other Protostomes > Mollusks)
Genes are placed on KEGG's reference pathway by orthology. The organism may not use every step.
Class: Genetic Information Processing > Information processing in viruses

Interactions and regulation (reference wiring, genes placed by orthology):
* 117324701 [HGS] binds 117327683 [TSG101].
* 117328774 [PPIA] binds 117328303 [TRPO3].
* 117328303 [TRPO3] binds 117336463 [CPSF6_7].
* 117336463 [CPSF6_7] binds 117328303 [TRPO3].
* 117328303 [TRPO3] binds 117328774 [PPIA].
* 117332630 [RAN]/117333007 [RAN] binds 117323986 [XPO1].

Genes:
* 117334865: furin [K01349; EC 3.4.21.75]
* 117328774: peptidyl-prolyl cis-trans isomerase-like [K03767; EC 5.2.1.8]
* 117329860: CREB-binding protein-like isoform X1 [K04498; EC 2.3.1.48]
* 117330360: LOW QUALITY PROTEIN: histone acetyltransferase KAT2A-like [K06062; EC 2.3.1.48]
* 117332630: GTP-binding nuclear protein Ran [K07936]
* 117333007: GTP-binding nuclear protein ran-1-like [K07936]
* 117322122: peptidyl-prolyl cis-trans isomerase NIMA-interacting 1 [K09578; EC 5.2.1.8]
* 117333731: SWI/SNF-related matrix-associated actin-dependent regulator of chromatin subfamily B member 1-like isoform X1 [K11648]
* 117329768: E3 SUMO-protein ligase RanBP2-like isoform X1 [K12172; EC 2.3.2.-]
* 117324701: hepatocyte growth factor-regulated tyrosine kinase substrate [K12182]
* 117327683: tumor susceptibility gene 101 protein-like [K12183]
* 117337387: charged multivesicular body protein 4c-like isoform X1 [K12194]
* 117335665: charged multivesicular body protein 6-A-like [K12195]
* 117337282: vacuolar protein sorting-associated protein 4-like isoform X1 [K12196]
* 117338218: vacuolar protein sorting-associated protein 4B-like isoform X1 [K12196]
* 117338220: vacuolar protein sorting-associated protein 4A-like isoform X1 [K12196]
* 117342309: vacuolar protein sorting-associated protein 4-like [K12196]
* 117322343: LOW QUALITY PROTEIN: programmed cell death 6-interacting protein-like [K12200]
* 117323986: exportin-1-like [K14290]
* 117326008: nuclear pore complex protein Nup153-like isoform X1 [K14296]
* 117336463: cleavage and polyadenylation specificity factor subunit 6-like isoform X1 [K14398]
* 117333410: transcription elongation factor SPT4-like [K15171]
* 117335643: transcription elongation factor SPT5-like [K15172]
* 117339558: negative elongation factor A [K15179]
* 117316699: negative elongation factor B [K15180]
* 117338370: negative elongation factor C/D [K15181]
* 117334078: RNA polymerase II elongation factor ELL [K15183]
* 117334170: protein AF-9-like [K15187]
* 117316203: cyclin T [K15188]
* 117328303: transportin-3 [K15436]
* 117330797: protein bicaudal D-like isoform X1 [K18739]
* 117317345: deoxynucleoside triphosphate triphosphohydrolase SAMHD1-like isoform X1 [K22544; EC 3.1.5.-]
* 117318043: deoxynucleoside triphosphate triphosphohydrolase SAMHD1-like [K22544; EC 3.1.5.-]
* 117318044: deoxynucleoside triphosphate triphosphohydrolase SAMHD1-like [K22544; EC 3.1.5.-]
* 117318754: deoxynucleoside triphosphate triphosphohydrolase SAMHD1-like isoform X1 [K22544; EC 3.1.5.-]
* 117337395: deoxynucleoside triphosphate triphosphohydrolase SAMHD1-like isoform X1 [K22544; EC 3.1.5.-]
* 117334838: serine incorporator 5 [K25655]
